Photosystem II in Herpetosiphon aurantiacus DSM 785

Genome GCA_000018565.1 (Chloroflexota); 1 of 26 orthologous groups present.

- PsbU, Photosystem II 12 kDa extrinsic protein PsbU (COG5737): Haur_5126 (ABX07754.1, 1531 aa)
Not found in this genome: PsbA (COG5716), PsbB (COG5717), PsbC (COG5718), PsbD (COG5719), PsbE (COG5720), PsbF (COG5721), PsbH (COG5722), PsbI (COG5723), PsbJ (COG5724), PsbK (COG5725), PsbL (COG5726), PsbM (COG5727), PsbN (COG5728), PsbO (COG5729), PsbP (COG5730), PsbT (COG5731), PsbW (COG5732), PsbX (COG5733), PsbY (COG5734), PsbZ (COG5735), Psb27 (COG5736), PsbV (COG5738), PsbQ (COG5739), THF1 (COG5740), Ycf12 (COG5741)
